Glycolysis in Polystyrenella longa

Class: Carbohydrate degradation. Proteins placed by automatic annotation (unreviewed entries).

Sub-pathway: D-glyceraldehyde 3-phosphate and glycerone phosphate from D-glucose
Step 2 of 4: glucose-6-phosphate isomerase (EC 5.3.1.9). Genes: pgi (Pla110_01740, A0A518CGW9)
  alpha-D-glucose 6-phosphate = beta-D-fructose 6-phosphate [RHEA:11816]
Step 3 of 4: diphosphate--fructose-6-phosphate 1-phosphotransferase (EC 2.7.1.90). Genes: pfp_1 (Pla110_19420, A0A518CLX0), pfp_2 (Pla110_44710, A0A518CTZ9)
  beta-D-fructose 6-phosphate + diphosphate = beta-D-fructose 1,6-bisphosphate + phosphate + H(+) [RHEA:13613]
Step 3 of 4: 6-phosphofructokinase (EC 2.7.1.11). Genes: pfkA (Pla110_31620, A0A518CQC6)
  beta-D-fructose 6-phosphate + ATP = beta-D-fructose 1,6-bisphosphate + ADP + H(+) [RHEA:16109]
Step 4 of 4: fructose-bisphosphate aldolase (EC 4.1.2.13). Genes: fba (Pla110_12770, A0A518CK11)
  beta-D-fructose 1,6-bisphosphate = D-glyceraldehyde 3-phosphate + dihydroxyacetone phosphate [RHEA:14729]

Sub-pathway: D-glyceraldehyde 3-phosphate from glycerone phosphate
Step 1 of 1: triose-phosphate isomerase (EC 5.3.1.1). Genes: tpiA (Pla110_15560, A0A518CKU1)
  D-glyceraldehyde 3-phosphate = dihydroxyacetone phosphate [RHEA:18585]

Sub-pathway: pyruvate from D-glyceraldehyde 3-phosphate
Step 2 of 5: phosphoglycerate kinase (EC 2.7.2.3). Genes: pgk (Pla110_32010, A0A518CQH9)
  (2R)-3-phosphoglycerate + ATP = (2R)-3-phospho-glyceroyl phosphate + ADP [RHEA:14801]
Step 4 of 5: phosphopyruvate hydratase (EC 4.2.1.11). Genes: eno (Pla110_27980, A0A518CPA9)
  (2R)-2-phosphoglycerate = phosphoenolpyruvate + H2O [RHEA:10164]
Step 5 of 5: pyruvate kinase (EC 2.7.1.40). Genes: pyk (Pla110_20880, A0A518CM99)
  pyruvate + ATP = phosphoenolpyruvate + ADP + H(+) [RHEA:18157]
